Organism: Rhodocytophaga rosea 172606-1, genome GCF_010119975.1 (Bacteroidota); 2 of 37 orthologous groups of one pathway present.

- MltE, Lytic murein transglycosylase or regulatory protein (may contain LysM/invasin domain), includes type III secretion system proteins IagB/IpgF/YsaH (COG0741): GXP67_RS03975 (WP_162441958.1, 478 aa), GXP67_RS06415 (WP_162442375.1, 494 aa), GXP67_RS15480 (WP_162443957.1, 297 aa), GXP67_RS29370 (WP_162446439.1, 333 aa)
- YopM, Type III secretion system effector YopM, contains leucine-rich repeats (COG4886): GXP67_RS08790 (WP_162442801.1, 598 aa), GXP67_RS35645 (WP_162447552.1, 411 aa), GXP67_RS36020 (WP_162447614.1, 503 aa)
Not found in this genome: FlgN (COG3418), LcrH (COG6021), LcrQ (COG6030), SctA (COG6009), SctB (COG6010), SctD (COG6011), SctE (COG5613), SctF (COG6012), SctG (COG3126), SctI (COG6013), SctJ (COG4669), SctK (COG6014), SctL (COG1317), SctN (COG1157), SctO (COG6015), SctP (COG6016), SctQ (COG1886), SctR (COG4790), SctS (COG4794), SctT (COG4791), SctU (COG4792), SctV (COG4789), SctW (COG6017), SycN (COG6023), TyeA (COG6024), YlqH (COG2257), YopE (COG6025), YopH (COG5599), YopP (COG6026), YopR (COG6028), YopT (COG6029), YscB (COG6020), YscE (COG6019), YscG (COG6018), YscX (COG6022)

Pathway or system: Type III secretion system.
